# Other glycan degradation - Enterococcus avium
KEGG pathway eav00511
Organism: Enterococcus avium (Prokaryotes > Bacteria > Bacilli > Enterococcus)
Projected from a reference pathway through KEGG orthologs, so not all of it need apply to this organism.
Class: Metabolism > Glycan biosynthesis and metabolism

[Genes]
- EH197_06475: glycoside hydrolase family 2 protein [K01190; EC 3.2.1.23]
- EH197_03985: N(4)-(beta-N-acetylglucosaminyl)-L-asparaginase [K01444; EC 3.5.1.26]
